Organism: Rattus norvegicus

Receptors in cell-cell communication lists:
- Plxnb3 (Plexin-B3): listed by ConnectomeDB2025; inferred from the human pair; PMID 38628398
- Plxnd1: listed by ConnectomeDB2025; inferred from the human pair; PMID 15550623, 20664171

Ligand: Sema3e